# Fructose and mannose metabolism - Flavobacteriaceae bacterium AU392
KEGG pathway fbq00051
Organism: Flavobacteriaceae bacterium AU392 (Prokaryotes > Bacteria > Bacteroidota > unclassified Flavobacteriaceae)
Genes are placed on KEGG's reference pathway by orthology. The organism may not use every step.
Class: Metabolism > Carbohydrate metabolism

GDP-Man biosynthesis, Fru-6P => GDP-Man (module M01000, complete in this genome)
1) D-Fructose 6-phosphate <=> D-Mannose 6-phosphate. D-Mannose 6-phosphate <=> D-Fructose 6-phosphate (R00772, EC 5.3.1.8). Catalysed by mannose-6-phosphate isomerase: D1817_05950.
2) D-Mannose 6-phosphate <=> D-Mannose 1-phosphate (R01818, EC 5.4.2.8). Catalysed by phosphomannomutase: glmM (D1817_11410).
3) D-Mannose 1-phosphate => GDP-mannose. GTP + D-Mannose 1-phosphate <=> Diphosphate + GDP-mannose (R00885, EC 2.7.7.13). Catalysed by mannose-1-phosphate guanylyltransferase: D1817_13805.

Further reactions
GDP-mannose => GDP-4-dehydro-6-deoxy-D-mannose. GDP-mannose <=> GDP-4-dehydro-6-deoxy-D-mannose + H2O (R00888, EC 4.2.1.47). Catalysed by GDPmannose 4,6-dehydratase: gmd (D1817_12930).
D-Fructose 6-phosphate => D-Fructose 1,6-bisphosphate. ATP + D-Fructose 6-phosphate <=> ADP + D-Fructose 1,6-bisphosphate (R00756, EC 2.7.1.11). Catalysed by 6-phosphofructokinase 1: pfkA (D1817_09675).
D-Fructose 1,6-bisphosphate => D-Fructose 6-phosphate. D-Fructose 1,6-bisphosphate + H2O <=> D-Fructose 6-phosphate + Orthophosphate (R00762, EC 3.1.3.11). Catalysed by fructose-1,6-bisphosphatase I: D1817_14505.
D-Fructose 1,6-bisphosphate <=> D-Glyceraldehyde 3-phosphate. D-Fructose 1,6-bisphosphate <=> Glycerone phosphate + D-Glyceraldehyde 3-phosphate (R01068, EC 4.1.2.13). Catalysed by fructose-bisphosphate aldolase, class II: D1817_13650.
D-Glyceraldehyde 3-phosphate <=> Glycerone phosphate (R01015, EC 5.3.1.1). Catalysed by triosephosphate isomerase (TIM): D1817_05250.
D-Fructose 1-phosphate <=> Glycerone phosphate + D-Glyceraldehyde (R02568, EC 4.1.2.13). Catalysed by fructose-bisphosphate aldolase, class II: D1817_13650.
D-Allose 6-phosphate <=> D-Allulose 6-phosphate (R09030, EC 5.3.1.6). Catalysed by ribose 5-phosphate isomerase B: rpiB (D1817_01740).

Modules complete in this genome
GDP-Man biosynthesis, Fru-6P => GDP-Man (M01000)
